Phosphatidylethanolamine biosynthesis in Calditerricola satsumensis

Class: Phospholipid metabolism. Proteins placed by automatic annotation (unreviewed entries).

Sub-pathway: phosphatidylethanolamine from CDP-diacylglycerol
Step 2 of 2: phosphatidylserine decarboxylase (EC 4.1.1.65). Genes: psd (GCM10007043_22140, A0A8J3BAQ2)
  a 1,2-diacyl-sn-glycero-3-phospho-L-serine + H(+) = a 1,2-diacyl-sn-glycero-3-phosphoethanolamine + CO2 [RHEA:20828]
